Pathway: Biosynthesis of unsaturated fatty acids - Micrococcus lylae
KEGG pathway mly01040
Organism: Micrococcus lylae (Prokaryotes > Bacteria > Actinomycetota > Micrococcus)
Genes are placed on KEGG's reference pathway by orthology. The organism may not use every step.
Only part of this genome's gene assignments is listed here.
Class: Metabolism > Lipid metabolism

## Reactions
(6Z,9Z,12Z,15Z,18Z,21Z)-Tetracosahexaenoyl-CoA => (2E,6Z,9Z,12Z,15Z,18Z,21Z)-Tetracosaheptaenoyl-CoA. (6Z,9Z,12Z,15Z,18Z,21Z)-Tetracosahexaenoyl-CoA + Oxygen <=> (2E,6Z,9Z,12Z,15Z,18Z,21Z)-Tetracosaheptaenoyl-CoA + Hydrogen peroxide (R07934, EC 1.3.3.6). Catalysed by acyl-CoA oxidase: CJ228_003575.
(6Z,9Z,12Z,15Z,18Z)-Tetracosapentaenoyl-CoA => (2E,6Z,9Z,12Z,15Z,18Z)-Tetracosahexaenoyl-CoA. (6Z,9Z,12Z,15Z,18Z)-Tetracosapentaenoyl-CoA + Oxygen <=> (2E,6Z,9Z,12Z,15Z,18Z)-Tetracosahexaenoyl-CoA + Hydrogen peroxide (R07950, EC 1.3.3.6). Catalysed by acyl-CoA oxidase: CJ228_003575.
Palmitoyl-CoA => Hexadecanoic acid. Palmitoyl-CoA + H2O <=> CoA + Hexadecanoic acid (R01274, EC 3.1.2.20). Catalysed by acyl-CoA thioesterase II: CJ228_002720.
